MapMan bin: Protein modification > phosphorylation > CMGC protein kinase superfamily > CDK protein kinase families > protein kinase (CDKD/CDK7)
Species: Chlamydomonas reinhardtii
Database: MapMan bin assignment (PLAZA 5.0)
Identifier: 18.4.3.1.4
Parent bin: Protein modification > phosphorylation > CMGC protein kinase superfamily > CDK protein kinase families

Genes assigned to this bin (1):
- CHLRE_09g388000v5 (uncharacterized protein)
